Organism: Brassica oleracea
Source: MapMan bin assignment (PLAZA 5.0)

Adapter protein (4):
BolC2t12030H, BolC2t12432H, BolC3t18391H, BolC6t40178H

MapMan bin: Vesicle trafficking > endocytic trafficking > clathrin-independent machinery
Identifier: 22.4.5
Parent bin: Vesicle trafficking > endocytic trafficking
Child terms with annotated genes: Vesicle trafficking > endocytic trafficking > clathrin-independent machinery > adapter protein (Flotillin) (4)
